One subsystem of EMBL GEMs Pelosinus fermentans JBW45, a genome-scale metabolic model of Pelosinus fermentans JBW45: 21 reactions and 12 genes.
The model file names no subsystems; reactions are grouped by the subsystem or pathway that their identifiers have in BiGG, VMH, KEGG or MetaCyc, so a group may be only a fragment of its pathway.

- D-Alanyl-D-alanine + H2O → 2 D-Alanine in the cytosol. D-alanine-D-alanine dipeptidase (EC 3.4.13.22), encoded by WP_007955262.1.
- H2O + Three disacharide linked murein units (tetrapeptide crosslinked tetrapeptide (A2pm->D-ala) & tetrapeptide corsslinked tetrapeptide (A2pm->D-ala)) (middle of chain) → Three disacharide linked murein units (tetrapeptide crosslinked tetrapeptide (A2pm->D-ala), one uncrosslinked tetrapaptide) (middle of chain) in the periplasm. Murein D,D-endopeptidase (murein4px4px4p) (periplasm), no gene assigned.
- Three disacharide linked murein units (tetrapeptide crosslinked tetrapeptide (A2pm->D-ala), one uncrosslinked tetrapaptide) (middle of chain) → N-Acetyl-D-glucosamine(anhydrous)N-Acetylmuramyl-tetrapeptide + Two disacharide linked murein units, tetrapeptide corsslinked tetrapeptide (A2pm->D-ala) (middle of chain) in the periplasm. Murein lytic transglycosylase (murein4px4p4p) (periplasm), encoded by WP_007953634.1 or WP_007955489.1.
- N-Acetyl-D-glucosamine(anhydrous)N-Acetylmuramyl-tetrapeptide + H2O → L-alanine-D-glutamate-meso-2,6-diaminoheptanedioate-D-alanine + N-Acetyl-D-glucosamine(anhydrous)N-Acetylmuramic acid in the periplasm. N-Acetyl-D-glucosamine(anhydrous)N-Acetylmuramyl-tetrapeptide amidase (periplasm), encoded by WP_007954307.1 or WP_007959755.1.
- N-Acetyl-D-glucosamine(anhydrous)N-Acetylmuramyl-tetrapeptide + H2O → D-Alanine + N-Acetyl-D-glucosamine(anhydrous)N-Acetylmuramyl-tripeptide in the periplasm. N-Acetyl-D-glucosamine(anhydrous)N-Acetylmuramyl-tetrapeptide L,D-carboxypeptidase (periplasmic), no gene assigned.
- N-Acetyl-D-glucosamine(anhydrous)N-Acetylmuramyl-tripeptide + H2O → L-alanine-D-glutamate-meso-2,6-diaminoheptanedioate + N-Acetyl-D-glucosamine(anhydrous)N-Acetylmuramic acid in the periplasm. N-Acetyl-D-glucosamine(anhydrous)N-Acetylmuramyl-tripeptide amidase (periplasm), encoded by WP_007954307.1 or WP_007959755.1.
- N-Acetyl-D-glucosamine(anhydrous)N-Acetylmuramyl-tetrapeptide [periplasm] + H+ [periplasm] → N-Acetyl-D-glucosamine(anhydrous)N-Acetylmuramyl-tetrapeptide [cytosol] + H+ [cytosol]. GlcNAc-anhMurNAc tetrapeptide transport in via proton symport (periplasm), no gene assigned.
- N-Acetyl-D-glucosamine(anhydrous)N-Acetylmuramyl-tetrapeptide + H2O → L-alanine-D-glutamate-meso-2,6-diaminoheptanedioate-D-alanine + N-Acetyl-D-glucosamine(anhydrous)N-Acetylmuramic acid in the cytosol. N-Acetyl-D-glucosamine(anhydrous)N-Acetylmuramyl-tetrapeptide amidase, encoded by WP_007954307.1 or WP_007959755.1.
- L-alanine-D-glutamate-meso-2,6-diaminoheptanedioate-D-alanine + H2O → L-alanine-D-glutamate-meso-2,6-diaminoheptanedioate + D-Alanine in the cytosol. Tetrapeptide L,D-carboxypeptidase, encoded by WP_007955089.1.
- L-alanine-D-glutamate-meso-2,6-diaminoheptanedioate + H2O → Meso-2,6-Diaminoheptanedioate + L-alanine-D-glutamate in the cytosol. L-alanyl-gamma-D-glutamyl-meso-diaminopimelate hydrolase, no gene assigned.
- L-alanine-D-glutamate ⇌ L-alanine-L-glutamate in the cytosol. L-alanyl-gamma-glutamate epimerase (EC 5.1.1.20), no gene assigned.
- L-alanine-L-glutamate + H2O → L-Alanine + L-Glutamate in the cytosol. L-alanyl-gamma-L-glutamate peptidase (EC 3.4.13.18), encoded by WP_007955067.1.
- N-Acetyl-D-glucosamine(anhydrous)N-Acetylmuramic acid + H2O → N-Acetyl-D-glucosamine + 1,6-anhydrous-N-Acetylmuramate in the cytosol. N-Acetyl-D-glucosamine(anhydrous)N-Acetylmuramyl beta -1,4-N-acetylglucosaminidase, no gene assigned.
- N-Acetyl-D-glucosamine + ATP → N-Acetyl-D-glucosamine 6-phosphate + ADP + H+ in the cytosol. N-acetylglucosamine kinase (EC 2.7.1.59), no gene assigned.
- 1,6-anhydrous-N-Acetylmuramate + ATP + H2O → N-acetylmuramate 6-phosphate + ADP + H+ in the cytosol. 1,6-anhydrous-N-Acetylmuramate kinase, no gene assigned.
- H2O + Two disacharide linked murein units, tetrapeptide corsslinked tetrapeptide (A2pm->D-ala) (middle of chain) → Two linked disacharide tetrapeptide murein units (uncrosslinked, middle of chain) in the periplasm. Murein D,D-endopeptidase (murein4px4p) (periplasm), no gene assigned.
- Two linked disacharide tetrapeptide murein units (uncrosslinked, middle of chain) → 2 N-Acetyl-D-glucosamine(anhydrous)N-Acetylmuramyl-tetrapeptide in the periplasm. Murein lytic transglycosylase (murein4p4p) (periplasm), encoded by WP_007953634.1 or WP_007955489.1.
- H2O + Two disacharide linked murein units, tripeptide crosslinked tripeptide (A2pm->A2pm) (middle of chain) → Two linked disacharide tripeptide murein units (uncrosslinked, middle of chain) in the periplasm. Murein L,D-endopeptidase (murein3px3p) (periplasm), encoded by WP_007953963.1 or WP_007954709.1 or WP_007956410.1 or WP_007959236.1 or WP_007961490.1.
- Two linked disacharide tripeptide murein units (uncrosslinked, middle of chain) → 2 N-Acetyl-D-glucosamine(anhydrous)N-Acetylmuramyl-tripeptide in the periplasm. Murein lytic transglycosylase (murein3p3p) (periplasm), encoded by WP_007953634.1 or WP_007955489.1.
- H2O + Two disacharide linked murein units, pentapeptide corsslinked tripeptide (A2pm->A2pm) (middle of chain) → Two linked disacharide pentapeptide and tripeptide murein units (uncrosslinked, middle of chain) in the periplasm. Murein L,D-endopeptidase (murein5px3p) (periplasm), encoded by WP_007953963.1 or WP_007954709.1 or WP_007956410.1 or WP_007959236.1 or WP_007961490.1.
- Two linked disacharide tetrapeptide and tripeptide murein units (uncrosslinked, middle of chain) → N-Acetyl-D-glucosamine(anhydrous)N-Acetylmuramyl-tripeptide + N-Acetyl-D-glucosamine(anhydrous)N-Acetylmuramyl-tetrapeptide in the periplasm. Murein lytic transglycosylase (murein4p3p) (periplasm), encoded by WP_007953634.1 or WP_007955489.1.

Subsystem: Murein Recycling